Organism: Triticum dicoccoides
Source: MapMan bin assignment (PLAZA 5.0)

Genes assigned to this bin (4):
- TRIDC2AG046320
- TRIDC5BG013990
- LOC119299747 (DNA repair protein RAD50-like)
- TRIDC2BG049240

MapMan bin: Cell cycle organisation > mitosis and meiosis > meiotic recombination > meiotic double strand break processing > MRE11-RAD50-NBS1 (MRN) complex > component RAD50
Identifier: 13.3.5.3.1.2
Parent bin: Cell cycle organisation > mitosis and meiosis > meiotic recombination > meiotic double strand break processing > MRE11-RAD50-NBS1 (MRN) complex
